Organism: Manihot esculenta
Source: CassavaCyc table of unknown date (computationally predicted pathway/genome database)

Reactions in order:
1. D-serine => 2-aminoprop-2-enoate + H2O
   enzyme: D-serine ammonia-lyase (pyruvate-forming), encoded by Manes.02G023000, Manes.02G023300
2. 2-aminoprop-2-enoate => 2-iminopropanoate (spontaneous)
3. 2-iminopropanoate + H2O => pyruvate + ammonium (EC 3.5.99.10; spontaneous)
   enzyme: 2-iminopropanoate deaminase, encoded by Manes.15G071800

Genes (3): Manes.02G023000, Manes.02G023300, Manes.15G071800

Pathway name: D-serine degradation

Identifier: PWY0-1535
Pathway class: D-Amino Acid Degradation
Part of: D-serine metabolism
Linked pathways: D-serine -> serine racemization
Evidence in the reference record: experimental
